A KEGG organism pathway
Organism: Thalassobaculum sp. OXR-137 (Prokaryotes > Bacteria > Alphaproteobacteria > Thalassobaculum)
The steps and any description are KEGG's general ones. This genome's genes are matched to them by orthology.

Reaction sequence 1:
(1) Sedoheptulose 7-phosphate <=> D-glycero-beta-D-manno-Heptose 7-phosphate (R05645, EC 5.3.1.28). Catalysed by D-sedoheptulose 7-phosphate isomerase: T8K17_03685, T8K17_08650.
(2) D-glycero-beta-D-manno-Heptose 7-phosphate => D-glycero-beta-D-manno-Heptose 1,7-bisphosphate. ATP + D-glycero-beta-D-manno-Heptose 7-phosphate <=> ADP + D-glycero-beta-D-manno-Heptose 1,7-bisphosphate (R05646, EC 2.7.1.167). Catalysed by D-beta-D-heptose 7-phosphate kinase / D-beta-D-heptose 1-phosphate adenosyltransferase: rfaE1 (T8K17_03690).
(3) D-glycero-beta-D-manno-Heptose 1,7-bisphosphate => D-glycero-beta-D-manno-Heptose 1-phosphate. D-glycero-beta-D-manno-Heptose 1,7-bisphosphate + H2O <=> D-glycero-beta-D-manno-Heptose 1-phosphate + Orthophosphate (R05647, EC 3.1.3.82). Catalysed by D-glycero-D-manno-heptose 1,7-bisphosphate phosphatase: T8K17_01260, T8K17_08655.
(4) D-glycero-beta-D-manno-Heptose 1-phosphate => ADP-D-glycero-beta-D-manno-heptose. ATP + D-glycero-beta-D-manno-Heptose 1-phosphate <=> Diphosphate + ADP-D-glycero-beta-D-manno-heptose (R05644, EC 2.7.7.70). Catalysed by D-beta-D-heptose 7-phosphate kinase / D-beta-D-heptose 1-phosphate adenosyltransferase: rfaE1.
(5) ADP-D-glycero-beta-D-manno-heptose <=> ADP-L-glycero-beta-D-manno-heptose (R05176, EC 5.1.3.20). Catalysed by ADP-L-glycero-D-manno-heptose 6-epimerase: T8K17_08685, rfaD (T8K17_10405).

Reaction sequence 2:
(1) D-Glucose 1-phosphate => dTDP-glucose. dTTP + D-Glucose 1-phosphate <=> Diphosphate + dTDP-glucose (R02328, EC 2.7.7.24). Catalysed by glucose-1-phosphate thymidylyltransferase: rfbA (T8K17_09530).
(2) dTDP-glucose => dTDP-4-oxo-6-deoxy-D-glucose. dTDP-glucose <=> dTDP-4-oxo-6-deoxy-D-glucose + H2O (R06513, EC 4.2.1.46). Catalysed by dTDP-glucose 4,6-dehydratase: rfbB (T8K17_09520).
(3) dTDP-4-oxo-6-deoxy-D-glucose <=> dTDP-4-dehydro-beta-L-rhamnose (R06514, EC 5.1.3.13). Catalysed by dTDP-4-dehydrorhamnose 3,5-epimerase: rfbC (T8K17_09515).
(4) dTDP-4-dehydro-beta-L-rhamnose => dTDP-L-rhamnose. dTDP-L-rhamnose + NADP+ <=> dTDP-4-dehydro-beta-L-rhamnose + NADPH + H+ (R02777, EC 1.1.1.133). Catalysed by dTDP-4-dehydrorhamnose reductase: rfbD (T8K17_09525).

Reaction sequence 3 (genes listed for only part of it):
(1) D-Ribulose 5-phosphate <=> D-Arabinose 5-phosphate. D-Arabinose 5-phosphate <=> D-Ribulose 5-phosphate (R01530, EC 5.3.1.13). Catalysed by arabinose-5-phosphate isomerase: T8K17_08610.
(2) D-Arabinose 5-phosphate => 3-Deoxy-D-manno-octulosonate 8-phosphate. 3-Deoxy-D-manno-octulosonate 8-phosphate + Orthophosphate <=> Phosphoenolpyruvate + D-Arabinose 5-phosphate + H2O (R03254, EC 2.5.1.55). Catalysed by 2-dehydro-3-deoxyphosphooctonate aldolase (KDO 8-P synthase): kdsA (T8K17_18665).
(3) 3-Deoxy-D-manno-octulosonate 8-phosphate => 3-Deoxy-D-manno-octulosonate. Reaction R03350. No gene is listed for this step.
(4) 3-Deoxy-D-manno-octulosonate => CMP-3-deoxy-D-manno-octulosonate. CTP + 3-Deoxy-D-manno-octulosonate <=> Diphosphate + CMP-3-deoxy-D-manno-octulosonate (R03351, EC 2.7.7.38). Catalysed by 3-deoxy-manno-octulosonate cytidylyltransferase (CMP-KDO synthetase): T8K17_02990.

Reaction sequence 4 (genes listed for only part of it):
(1) Sedoheptulose 7-phosphate <=> D-glycero-alpha-D-manno-Heptose 7-phosphate (R09769, EC 5.3.1.28). Catalysed by D-sedoheptulose 7-phosphate isomerase: T8K17_03685, T8K17_08650.
(2) D-glycero-alpha-D-manno-Heptose 7-phosphate => D-glycero-alpha-D-manno-Heptose 1,7-bisphosphate. Reaction R09770. No gene is listed for this step.
(3) D-glycero-alpha-D-manno-Heptose 1,7-bisphosphate => D-glycero-alpha-D-manno-Heptose 1-phosphate. D-glycero-alpha-D-manno-Heptose 1,7-bisphosphate + H2O <=> D-glycero-alpha-D-manno-Heptose 1-phosphate + Orthophosphate (R09771, EC 3.1.3.83). Catalysed by D-glycero-D-manno-heptose 1,7-bisphosphate phosphatase: T8K17_01260, T8K17_08655.
(4) D-glycero-alpha-D-manno-Heptose 1-phosphate => GDP-D-glycero-alpha-D-manno-heptose. Reaction R09772. No gene is listed for this step.

Reaction sequence 5 (genes listed for only part of it):
(1) UDP-N-acetyl-alpha-D-glucosamine => UDP-N-acetyl-2-amino-2-deoxy-D-glucuronate. UDP-N-acetyl-alpha-D-glucosamine + 2 NAD+ + H2O <=> UDP-N-acetyl-2-amino-2-deoxy-D-glucuronate + 2 NADH + 2 H+ (R00421, EC 1.1.1.136). Catalysed by UDP-N-acetyl-D-glucosamine/UDP-N-acetyl-D-galactosamine dehydrogenase: T8K17_08710.
(2) UDP-N-acetyl-2-amino-2-deoxy-D-glucuronate <=> UDP-N-acetyl-D-galactosaminuronic acid. Reaction R08706. No gene is listed for this step.
(3) From the substrate of step 1: UDP-N-acetyl-alpha-D-glucosamine => UDP-N-acetyl-D-galactosamine. Reaction R00418. No gene is listed for this step.
(4) UDP-N-acetyl-D-galactosamine => UDP-N-acetyl-D-galactosaminuronic acid. UDP-N-acetyl-D-galactosamine + 2 NAD+ + H2O <=> UDP-N-acetyl-D-galactosaminuronic acid + 2 NADH + 2 H+ (R06894, EC 1.1.1.-). Catalysed by UDP-N-acetyl-D-glucosamine/UDP-N-acetyl-D-galactosamine dehydrogenase: T8K17_08710.

Reaction sequence 6 (genes listed for only part of it):
(1) UDP-N-acetyl-alpha-D-glucosamine => UDP-2-acetamido-4-dehydro-2,6-dideoxyglucose. Reaction R10266. No gene is listed for this step.
(2) UDP-2-acetamido-4-dehydro-2,6-dideoxyglucose => UDP-2-acetamido-2,6-dideoxy-alpha-D-glucose. UDP-2-acetamido-4-dehydro-2,6-dideoxyglucose + NADPH + H+ <=> UDP-2-acetamido-2,6-dideoxy-alpha-D-glucose + NADP+ (R12556, EC 1.1.1.426). Catalysed by UDP-N-acetyl-alpha-D-quinovosamine dehydrogenase: T8K17_04140. Alternatively: UDP-2-acetamido-4-dehydro-2,6-dideoxyglucose + NADH + H+ <=> UDP-2-acetamido-2,6-dideoxy-alpha-D-glucose + NAD+ (R12760, EC 1.1.1.426). Catalysed by UDP-N-acetyl-alpha-D-quinovosamine dehydrogenase: T8K17_04140.

Further reactions:
* UDP-N-acetyl-alpha-D-glucosamine => UDP-2-acetamido-2,6-dideoxy-beta-L-arabino-hexos-4-ulose. UDP-N-acetyl-alpha-D-glucosamine <=> UDP-2-acetamido-2,6-dideoxy-beta-L-arabino-hexos-4-ulose + H2O (R09697, EC 4.2.1.115). Catalysed by UDP-N-acetylglucosamine 4,6-dehydratase: pseB (T8K17_12450).
* UDP-glucose => UDP-glucuronate. UDP-glucose + H2O + 2 NAD+ <=> UDP-glucuronate + 2 NADH + 2 H+ (R00286, EC 1.1.1.22). Catalysed by UDPglucose 6-dehydrogenase: T8K17_08680, T8K17_10960, T8K17_13945.
* UDP-N-acetyl-2-amino-2-deoxy-D-glucuronate => UDP-2-acetamido-2-deoxy-alpha-D-ribo-hex-3-uluronate. UDP-N-acetyl-2-amino-2-deoxy-D-glucuronate + NAD+ <=> UDP-2-acetamido-2-deoxy-alpha-D-ribo-hex-3-uluronate + NADH + H+ (R10140, EC 1.1.1.335). Catalysed by UDP-N-acetyl-2-amino-2-deoxyglucuronate dehydrogenase: T8K17_13845.
* GDP-mannose => GDP-4-dehydro-6-deoxy-D-mannose. GDP-mannose <=> GDP-4-dehydro-6-deoxy-D-mannose + H2O (R00888, EC 4.2.1.47). Catalysed by GDPmannose 4,6-dehydratase: gmd (T8K17_08560), T8K17_08570.
* N,N'-Diacetyllegionaminate => CMP-N,N'-diacetyllegionaminate. CTP + N,N'-Diacetyllegionaminate <=> CMP-N,N'-diacetyllegionaminate + Diphosphate (R10182, EC 2.7.7.82). Catalysed by CMP-N,N'-diacetyllegionaminic acid synthase: T8K17_13810.
* D-Mannose 1-phosphate <=> GDP-mannose. GTP + D-Mannose 1-phosphate <=> Diphosphate + GDP-mannose (R00885, EC 2.7.7.13). Catalysed by mannose-1-phosphate guanylyltransferase / mannose-6-phosphate isomerase: T8K17_08605.
* D-Glucose 1-phosphate <=> UDP-glucose. UTP + D-Glucose 1-phosphate <=> Diphosphate + UDP-glucose (R00289, EC 2.7.7.9). Catalysed by UTP--glucose-1-phosphate uridylyltransferase: galU (T8K17_10955).
* N-Acetyl-alpha-D-glucosamine 1-phosphate => UDP-N-acetyl-alpha-D-glucosamine. UTP + N-Acetyl-alpha-D-glucosamine 1-phosphate <=> Diphosphate + UDP-N-acetyl-alpha-D-glucosamine (R00416, EC 2.7.7.23). Catalysed by bifunctional UDP-N-acetylglucosamine pyrophosphorylase / glucosamine-1-phosphate N-acetyltransferase: glmU (T8K17_22245).

The pathway described above: O-Antigen nucleotide sugar biosynthesis - Thalassobaculum sp. OXR-137
KEGG pathway thar00541
Class: Metabolism > Glycan biosynthesis and metabolism

Modules complete in this genome:
* ADP-LDmanHep biosynthesis, sedoheptulose-7P => ADP-LDmanHep (M00064)
* dTDP-L-Rha biosynthesis, Glc-1P => dTDP-L-Rha (M00793)
